Protein homeostasis > ubiquitin-proteasome system > ubiquitin-fold protein conjugation > UFM conjugation > substrate adaptor protein *(DDRGK1)
Solanum tuberosum, MapMan bin assignment (Mercator4 v7, UniTato)

Identifier: 19.2.2.6.5
Parent bin: Protein homeostasis > ubiquitin-proteasome system > ubiquitin-fold protein conjugation > UFM conjugation

Genes assigned to this bin (1):
- Soltu.DM.10G001620
